# Lipopolysaccharide biosynthesis - Anatilimnocola aggregata
KEGG pathway aagg00540
Organism: Anatilimnocola aggregata (Prokaryotes > Bacteria > Planctomycetota > Anatilimnocola)
Derived from the reference map by orthology, which does not show that the pathway is active here.
Class: Metabolism > Glycan biosynthesis and metabolism

[KDO2-lipid A biosynthesis, Raetz pathway, LpxL-LpxM type (module M00060, partly present)]
1. UDP-N-acetyl-alpha-D-glucosamine => UDP-3-O-(3-hydroxytetradecanoyl)-N-acetylglucosamine. (3R)-3-Hydroxytetradecanoyl-[acyl-carrier protein] + UDP-N-acetyl-alpha-D-glucosamine <=> Acyl-carrier protein + UDP-3-O-(3-hydroxytetradecanoyl)-N-acetylglucosamine (R04567, EC 2.3.1.129). Catalysed by UDP-N-acetylglucosamine acyltransferase: lpxA_1 (ETAA8_15540), lpxA_2 (ETAA8_58640).
2. UDP-3-O-(3-hydroxytetradecanoyl)-N-acetylglucosamine => UDP-3-O-(3-hydroxytetradecanoyl)-D-glucosamine. UDP-3-O-(3-hydroxytetradecanoyl)-N-acetylglucosamine + H2O <=> UDP-3-O-(3-hydroxytetradecanoyl)-D-glucosamine + Acetate (R04587, EC 3.5.1.108). Catalysed by UDP-3-O-[3-hydroxymyristoyl] N-acetylglucosamine deacetylase: lpxC (ETAA8_15550).
3. UDP-3-O-(3-hydroxytetradecanoyl)-D-glucosamine => UDP-2,3-bis(3-hydroxytetradecanoyl)glucosamine. UDP-3-O-(3-hydroxytetradecanoyl)-D-glucosamine + (3R)-3-Hydroxytetradecanoyl-[acyl-carrier protein] <=> UDP-2,3-bis(3-hydroxytetradecanoyl)glucosamine + Acyl-carrier protein (R04550, EC 2.3.1.191). Catalysed by UDP-3-O-[3-hydroxymyristoyl] glucosamine N-acyltransferase: lpxD (ETAA8_49640).
4. UDP-2,3-bis(3-hydroxytetradecanoyl)glucosamine => Lipid X. UDP-2,3-bis(3-hydroxytetradecanoyl)glucosamine + H2O <=> UMP + Lipid X (R04549, EC 3.6.1.54). Catalysed by UDP-2,3-diacylglucosamine hydrolase: ETAA8_49650.
5. UDP-2,3-bis(3-hydroxytetradecanoyl)glucosamine + Lipid X => Lipid A disaccharide. UDP-2,3-bis(3-hydroxytetradecanoyl)glucosamine + Lipid X <=> UDP + Lipid A disaccharide (R04606, EC 2.4.1.182). Catalysed by lipid-A-disaccharide synthase: ETAA8_50380.
6. Lipid A disaccharide => 2,3,2'3'-Tetrakis(3-hydroxytetradecanoyl)-D-glucosaminyl-1,6-beta-D-glucosamine 1,4'-bisphosphate. ATP + Lipid A disaccharide <=> ADP + 2,3,2'3'-Tetrakis(3-hydroxytetradecanoyl)-D-glucosaminyl-1,6-beta-D-glucosamine 1,4'-bisphosphate (R04657, EC 2.7.1.130). Catalysed by tetraacyldisaccharide 4'-kinase: lpxK (ETAA8_63780).
7. 2,3,2'3'-Tetrakis(3-hydroxytetradecanoyl)-D-glucosaminyl-1,6-beta-D-glucosamine 1,4'-bisphosphate => 3-Deoxy-D-manno-octulosonyl-lipid IV(A). 2,3,2'3'-Tetrakis(3-hydroxytetradecanoyl)-D-glucosaminyl-1,6-beta-D-glucosamine 1,4'-bisphosphate + CMP-3-deoxy-D-manno-octulosonate <=> 3-Deoxy-D-manno-octulosonyl-lipid IV(A) + CMP (R04658, EC 2.4.99.12). Catalysed by 3-deoxy-D-manno-octulosonic-acid transferase: waaA (ETAA8_23480).
8. 3-Deoxy-D-manno-octulosonyl-lipid IV(A) => KDO2-lipid IVA. 3-Deoxy-D-manno-octulosonyl-lipid IV(A) + CMP-3-deoxy-D-manno-octulosonate <=> KDO2-lipid IVA + CMP (R05074, EC 2.4.99.13). Catalysed by 3-deoxy-D-manno-octulosonic-acid transferase: waaA.
9. KDO2-lipid IVA => Lauroyl-KDO2-lipid IV(A). Dodecanoyl-[acyl-carrier protein] + KDO2-lipid IVA <=> Lauroyl-KDO2-lipid IV(A) + Acyl-carrier protein (R05146, EC 2.3.1.241). Catalysed by Kdo2-lipid IVA lauroyltransferase/acyltransferase: htrB (ETAA8_19360).
10. Lauroyl-KDO2-lipid IV(A) => KDO2-lipid A. Reaction R05075. No gene is listed for this step.

[Further reactions]
* Octadecanoyl-[acyl-carrier protein] + H. pylori KDO2-lipid IVA <=> Stearoyl-KDO2-lipid IVA + Acyl-carrier protein (R12193, EC 2.3.1.-). Catalysed by Kdo2-lipid IVA lauroyltransferase/acyltransferase: htrB.
* 3-Deoxy-D-manno-octulosonyl-lipid IV(A) + CMP-3-deoxy-D-manno-octulosonate <=> Di[3-deoxy-D-manno-octulosonyl]-lipid IV(A) + CMP (R06285, EC 2.4.99.13). Catalysed by 3-deoxy-D-manno-octulosonic-acid transferase: waaA.

[Other genes on the map]
* rfaC (ETAA8_59890): Lipopolysaccharide heptosyltransferase 1 [K02841; EC 2.4.99.23]
